A KEGG organism pathway
Organism: Pseudomonas siliginis (Prokaryotes > Bacteria > other Gammaproteobacteria > Pseudomonas)
Projected from a reference pathway through KEGG orthologs, so not all of it need apply to this organism.
Only part of this genome's gene assignments is listed here.

Reactions
L-Tyrosine => L-Tyrosyl-tRNA(Tyr). ATP + L-Tyrosine + tRNA(Tyr) <=> AMP + Diphosphate + L-Tyrosyl-tRNA(Tyr) (R02918, EC 6.1.1.1). Catalysed by tyrosyl-tRNA synthetase: tyrS (NF676_24430).
L-Alanine => L-Alanyl-tRNA. ATP + L-Alanine + tRNA(Ala) <=> AMP + Diphosphate + L-Alanyl-tRNA (R03038, EC 6.1.1.7). Catalysed by alanyl-tRNA synthetase: alaS (NF676_20350).
L-Arginine => L-Arginyl-tRNA(Arg). ATP + L-Arginine + tRNA(Arg) <=> AMP + Diphosphate + L-Arginyl-tRNA(Arg) (R03646, EC 6.1.1.19). Catalysed by arginyl-tRNA synthetase: argS (NF676_02665).
L-Asparaginyl-tRNA(Asn) => L-Aspartyl-tRNA(Asn). L-Asparaginyl-tRNA(Asn) + L-Glutamate + Orthophosphate + ADP <=> L-Aspartyl-tRNA(Asn) + L-Glutamine + ATP + H2O (R04212, EC 6.3.5.6). Catalysed by aspartyl-tRNA(Asn)/glutamyl-tRNA(Gln) amidotransferase subunit A: gatA (NF676_04770); aspartyl-tRNA(Asn)/glutamyl-tRNA(Gln) amidotransferase subunit B: gatB (NF676_04765); aspartyl-tRNA(Asn)/glutamyl-tRNA(Gln) amidotransferase subunit C: gatC (NF676_04775).
L-Cysteine => L-Cysteinyl-tRNA(Cys). ATP + L-Cysteine + tRNA(Cys) <=> AMP + Diphosphate + L-Cysteinyl-tRNA(Cys) (R03650, EC 6.1.1.16). Catalysed by cysteinyl-tRNA synthetase: cysS (NF676_17045).
L-Glutamine => Glutaminyl-tRNA. ATP + L-Glutamine + tRNA(Gln) <=> AMP + Diphosphate + Glutaminyl-tRNA (R03652, EC 6.1.1.18). Catalysed by glutaminyl-tRNA synthetase: NF676_17050.
Glutaminyl-tRNA => L-Glutamyl-tRNA(Gln). Glutaminyl-tRNA + L-Glutamate + Orthophosphate + ADP <=> L-Glutamyl-tRNA(Gln) + L-Glutamine + ATP + H2O (R03905, EC 6.3.5.7). Catalysed by aspartyl-tRNA(Asn)/glutamyl-tRNA(Gln) amidotransferase subunit A: gatA; aspartyl-tRNA(Asn)/glutamyl-tRNA(Gln) amidotransferase subunit B: gatB; aspartyl-tRNA(Asn)/glutamyl-tRNA(Gln) amidotransferase subunit C: gatC.
Glycine => Glycyl-tRNA(Gly). ATP + Glycine + tRNA(Gly) <=> AMP + Diphosphate + Glycyl-tRNA(Gly) (R03654, EC 6.1.1.14). Catalysed by glycyl-tRNA synthetase alpha chain: glyQ (NF676_00635); glycyl-tRNA synthetase beta chain: glyS (NF676_00630).
L-Histidine => L-Histidyl-tRNA(His). ATP + L-Histidine + tRNA(His) <=> AMP + Diphosphate + L-Histidyl-tRNA(His) (R03655, EC 6.1.1.21). Catalysed by histidyl-tRNA synthetase: hisS (NF676_21950).
L-Isoleucine => L-Isoleucyl-tRNA(Ile). ATP + L-Isoleucine + tRNA(Ile) <=> AMP + Diphosphate + L-Isoleucyl-tRNA(Ile) (R03656, EC 6.1.1.5). Catalysed by isoleucyl-tRNA synthetase: ileS (NF676_23200).
L-Leucine => L-Leucyl-tRNA. ATP + L-Leucine + tRNA(Leu) <=> AMP + Diphosphate + L-Leucyl-tRNA (R03657, EC 6.1.1.4). Catalysed by leucyl-tRNA synthetase: leuS (NF676_23670).
L-Lysine => L-Lysyl-tRNA. ATP + L-Lysine + tRNA(Lys) <=> AMP + Diphosphate + L-Lysyl-tRNA (R03658, EC 6.1.1.6). Catalysed by lysyl-tRNA synthetase, class II: lysS (NF676_05815).
L-Methionine => L-Methionyl-tRNA. ATP + L-Methionine + tRNA(Met) <=> AMP + Diphosphate + L-Methionyl-tRNA (R03659, EC 6.1.1.10). Catalysed by methionyl-tRNA synthetase: metG (NF676_21400).
L-Methionyl-tRNA + 10-Formyltetrahydrofolate <=> Tetrahydrofolate + N-Formylmethionyl-tRNA (R03940, EC 2.1.2.9). Catalysed by methionyl-tRNA formyltransferase: fmt (NF676_00665).
L-Phenylalanine => L-Phenylalanyl-tRNA(Phe). ATP + L-Phenylalanine + tRNA(Phe) <=> AMP + Diphosphate + L-Phenylalanyl-tRNA(Phe) (R03660, EC 6.1.1.20). Catalysed by phenylalanyl-tRNA synthetase alpha chain: pheS (NF676_10385); phenylalanyl-tRNA synthetase beta chain: pheT (NF676_10390).
L-Serine => L-Seryl-tRNA(Ser). ATP + L-Serine + tRNA(Ser) <=> AMP + Diphosphate + L-Seryl-tRNA(Ser) (R03662, EC 6.1.1.11). Catalysed by seryl-tRNA synthetase: serS (NF676_16815).
L-Threonine => L-Threonyl-tRNA(Thr). ATP + L-Threonine + tRNA(Thr) <=> AMP + Diphosphate + L-Threonyl-tRNA(Thr) (R03663, EC 6.1.1.3). Catalysed by threonyl-tRNA synthetase: thrS (NF676_10365).
L-Aspartate => L-Aspartyl-tRNA(Asp). tRNA(Asp) + L-Aspartate + ATP <=> L-Aspartyl-tRNA(Asp) + Diphosphate + AMP (R05577, EC 6.1.1.12). Catalysed by aspartyl-tRNA synthetase: aspS (NF676_20950).
L-Glutamate => L-Glutamyl-tRNA(Glu). tRNA(Glu) + L-Glutamate + ATP <=> L-Glutamyl-tRNA(Glu) + Diphosphate + AMP (R05578, EC 6.1.1.17). Catalysed by glutamyl-tRNA synthetase: gltX (NF676_10070).
L-Serine => L-Seryl-tRNA(Sec). ATP + L-Serine + tRNA(Sec) <=> AMP + Diphosphate + L-Seryl-tRNA(Sec) (R08218, EC 6.1.1.11). Catalysed by seryl-tRNA synthetase: serS.
L-Seryl-tRNA(Sec) => L-Selenocysteinyl-tRNA(Sec). L-Seryl-tRNA(Sec) + Selenophosphoric acid <=> L-Selenocysteinyl-tRNA(Sec) + Orthophosphate (R08219, EC 2.9.1.1). Catalysed by L-seryl-tRNA(Ser) seleniumtransferase: selA (NF676_14385).

Other genes on the map
NF676_10235: tRNA-Asp [K14221]
NF676_02275: tRNA-Phe [K14231]
NF676_24365: tRNA-Trp [K14235]
NF676_14375: tRNA-Sec [K14238]

The pathway described above: Aminoacyl-tRNA biosynthesis - Pseudomonas siliginis
KEGG pathway psii00970
Class: Genetic Information Processing > Translation
